Glycolate biosynthesis in Ramlibacter rhizophilus

Class: Organic acid metabolism. Proteins placed by automatic annotation (unreviewed entries).

Sub-pathway: glycolate from 2-phosphoglycolate
Step 1 of 1: phosphoglycolate phosphatase (EC 3.1.3.18). Genes: gph (EZ242_16910, A0A4Z0BI31)
  2-phosphoglycolate + H2O = glycolate + phosphate [RHEA:14369]
